# Glycosaminoglycan biosynthesis - chondroitin sulfate / dermatan sulfate - Colossoma macropomum (tambaqui)
KEGG pathway cmao00532
Organism: Colossoma macropomum (tambaqui) (Eukaryotes > Animals > Fishes > Characiformes)
The steps and any description are KEGG's general ones. This genome's genes are matched to them by orthology.
Class: Metabolism > Glycan biosynthesis and metabolism

Glycosaminoglycan biosynthesis, linkage tetrasaccharide (module M00057, complete in this genome)
1. [Protein]-L-serine => (Xyl)1 (Ser)1. UDP-D-xylose + [Protein]-L-serine <=> UDP + G00154 (R05925, EC 2.4.2.26). Catalysed by protein xylosyltransferase: xylt2 (118821338), xylt1 (118821769).
2. (Xyl)1 (Ser)1 => (Gal)1 (Xyl)1 (Ser)1. UDP-D-galactose + G00154 <=> UDP + G00155 (R05926, EC 2.4.1.133). Catalysed by xylosylprotein 4-beta-galactosyltransferase: b4galt7 (118806871).
3. (Gal)1 (Xyl)1 (Ser)1 => (Gal)2 (Xyl)1 (Ser)1. UDP-D-galactose + G00155 <=> UDP + G00156 (R05927, EC 2.4.1.134). Catalysed by galactosylxylosylprotein 3-beta-galactosyltransferase: b3galt6 (118799964).
4. (Gal)2 (Xyl)1 (Ser)1 => (Gal)2 (GlcA)1 (Xyl)1 (Ser)1. UDP-D-glucuronate + G00156 <=> UDP + G00157 (R05928, EC 2.4.1.135). Catalysed by galactosylgalactosylxylosylprotein 3-beta-glucuronosyltransferase 3: b3gat3 (118826263).

Glycosaminoglycan biosynthesis, chondroitin sulfate backbone (module M00058, complete in this genome)
1. (Gal)2 (GlcA)1 (Xyl)1 (Ser)1 => (Gal)2 (GalNAc)1 (GlcA)1 (Xyl)1 (Ser)1. UDP-N-acetyl-D-galactosamine + G00157 <=> UDP + G00158 (R05929, EC 2.4.1.174). Catalysed by chondroitin sulfate N-acetylgalactosaminyltransferase 1/2: csgalnact2 (118810506), 118814064, csgalnact1a (118824873).
2. (Gal)2 (GalNAc)1 (GlcA)1 (Xyl)1 (Ser)1 => (Gal)2 (GalNAc)1 (GlcA)2 (Xyl)1 (Ser)1. UDP-D-glucuronate + G00158 <=> UDP + G00159 (R05931, EC 2.4.1.226). Catalysed by chondroitin polymerizing factor: chpfb (118807760), chpfa (118812135); chondroitin polymerizing factor 2: chpf2 (118825504); chondroitin sulfate synthase: chsy1 (118818902), chsy3 (118824887).
3. (Gal)2 (GalNAc)1 (GlcA)2 (Xyl)1 (Ser)1 => (Gal)2 (GalNAc)2 (GlcA)2 (Xyl)1 (Ser)1. UDP-N-acetyl-D-galactosamine + G00159 <=> UDP + G00160 (R05932, EC 2.4.1.175). Catalysed by chondroitin polymerizing factor: chpfb, chpfa; chondroitin sulfate synthase: chsy1, chsy3.

Further reactions
Chondroitin <=> Dermatan (R04104, EC 5.1.3.19). Catalysed by chondroitin-glucuronate 5-epimerase: dsela (118797344), 118799116, dse (118816051).

Other genes on the map
118808391: chondroitin 4-sulfotransferase 11 [K01017; EC 2.8.2.5]
chst11 (118812557): chondroitin 4-sulfotransferase 11 [K01017; EC 2.8.2.5]
chst13 (118822475): chondroitin 4-sulfotransferase 11 [K01017; EC 2.8.2.5]
chst3b (118809044): chondroitin 6-sulfotransferase 3 [K01020; EC 2.8.2.17]
chst3a (118810453): chondroitin 6-sulfotransferase 3 [K01020; EC 2.8.2.17]
usta (118815889): dermatan/chondrotin sulfate uronyl 2-O-sulfotransferase UST [K03193; EC 2.8.2.-]
118823288: dermatan/chondrotin sulfate uronyl 2-O-sulfotransferase UST [K03193; EC 2.8.2.-]
chst7 (118808223): chondroitin 6-sulfotransferase 7 [K04743; EC 2.8.2.17]
chst14 (118815397): dermatan 4-sulfotransferase 1 [K08105; EC 2.8.2.35]
118808973: carbohydrate sulfotransferase 15-like [K08106; EC 2.8.2.33]
chst15a (118823949): carbohydrate sulfotransferase 15 [K08106; EC 2.8.2.33]

Modules complete in this genome
Glycosaminoglycan biosynthesis, linkage tetrasaccharide (M00057)
Glycosaminoglycan biosynthesis, chondroitin sulfate backbone (M00058)
